FMN biosynthesis in Paenibacillus rhizophilus

Class: Cofactor biosynthesis. Proteins placed by automatic annotation (unreviewed entries).

Sub-pathway: FMN from riboflavin (ATP route)
Step 1 of 1: riboflavin kinase (EC 2.7.1.26); FAD synthase (EC 2.7.7.2). Genes: EH198_01765 (A0A3N9PCF2)
  riboflavin + ATP = FMN + ADP + H(+) [RHEA:14357]
  FMN + ATP + H(+) = FAD + diphosphate [RHEA:17237]
